Pantothenate and CoA biosynthesis in Rhodotorula diobovata
Subsystem of Rhodotorula_diobovata_UCD-FST_08-225_GCA_006352295.1-O--247.306813908528 (zoey-rw/soil_microbe_GEMs), a genome-scale metabolic model of Rhodotorula diobovata. It holds 5 reactions and 4 genes.
The model file names no subsystems; reactions are grouped by the subsystem or pathway that their identifiers have in BiGG, VMH, KEGG or MetaCyc, so a group may be only a fragment of its pathway.

- ATP(4-) + (R)-pantothenate → (R)-4'-phosphonatopantothenate(3-) + ADP(3-) + H+ in the cytosol. ATP:pantothenate 4'-phosphotransferase (2.7.1.33), encoded by TNY21219.1. KEGG R02971.
- (R)-4'-phosphonatopantothenate(3-) + CTP(4-) + L-cysteine zwitterion → N-[(R)-4-phosphonatopantothenoyl]-L-cysteinate(3-) + CMP(2-) + H+ + diphosphate(3-) in the cytosol. (R)-4'-phosphopantothenate:L-cysteine ligase (6.3.2.5), no gene assigned. KEGG R04231.
- N-[(R)-4-phosphonatopantothenoyl]-L-cysteinate(3-) + H+ → carbon dioxide + D-pantetheine 4'-phosphate(2-) in the cytosol. N-[(R)-4'-Phosphopantothenoyl]-L-cysteine carboxy-lyase (4.1.1.36), encoded by TNY19238.1. KEGG R03269.
- ATP(4-) + H+ + D-pantetheine 4'-phosphate(2-) → 3'-dephospho-CoA(2-) + diphosphate(3-) in the cytosol. ATP:pantetheine-4'-phosphate adenylyltransferase (2.7.7.3), encoded by TNY17671.1. KEGG R03035.
- ATP(4-) + 3'-dephospho-CoA(2-) → ADP(3-) + coenzyme A(4-) + H+ in the cytosol. ATP:dephospho-CoA 3'-phosphotransferase (2.7.1.24), encoded by TNY18727.1. KEGG R00130.